Organism: Streptococcus pneumoniae TIGR4. Proteins placed by automatic annotation (unreviewed entries).

Other members. Genes: mvaK2 (SP_0383, A0A0H2UNH6), mvaK1 (SP_0381, A0A0H2UNK6)

Pathway: isopentenyl diphosphate biosynthesis via mevalonate pathway (isoprenoid biosynthesis) in Streptococcus pneumoniae TIGR4.
